TCA cycle in Elusimicrobiota bacterium

Genome GCA_023213235.1 (Other_Bacteria); 7 of 16 orthologous groups present.

- GltA, Citrate synthase (COG0372; EC 2.3.3.16): M0D55_15285 (UPT73235.1, 386 aa)
- Icd, Isocitrate dehydrogenase (COG0538; EC 1.1.1.42): M0D55_10550 (UPT72425.1, 450 aa)
- LeuB, Isocitrate dehydrogenase (COG0473; EC 1.1.1.42): M0D55_13075 (UPT72849.1, 465 aa)
- SucD, Succinyl-CoA synthetase, alpha subunit (COG0074; EC 6.2.1.5): M0D55_14920 (UPT73170.1, 298 aa)
- SucC, Succinyl-CoA synthetase, beta subunit (COG0045; EC 6.2.1.5): M0D55_14925 (UPT73171.1, 387 aa)
- SdhB/FrdB, Succinate dehydrogenase, Fe-S protein subunit (COG0479; EC 1.3.5.1): M0D55_04030 (UPT74889.1, 248 aa)
- Mdh, Malate dehydrogenase (COG0039; EC 1.1.1.37): M0D55_05690 (UPT75199.1, 311 aa)
Not found in this genome: AcnA (COG1048), AcnB (COG1049), IcdM (COG2838), SucA (COG0567), SdhA (COG1053), TtdA (COG1951), FumA (COG1838), FumC (COG0114), AllD (COG2055)
